NAD metabolism in Eubacterium plexicaudatum ASF492
Subsystem of AGORA2 Eubacterium plexicaudatum ASF492, a genome-scale metabolic model of Eubacterium plexicaudatum ASF492, version 2.01. It holds 14 reactions and 9 genes.

reaction | equation | compartment | EC | gene rule | PMID
ASPO1: L-aspartate oxidase | L-aspartate + H2O + O2 → Hydrogen peroxide + Ammonium + Oxaloacetate | cytosol | 1.4.3.16 | C823_RS22290 | -
ASPO5: L-aspartate oxidase | L-aspartate + Fumarate → H+ + Iminoaspartate + Succinate | cytosol | 1.4.3.16 | - | -
QULNS: quinolinate synthase | Dihydroxyacetone phosphate + Iminoaspartate → 2 H2O + phosphate + quinolinate(2-) | cytosol | 4.1.99.- | C823_RS22285 | -
NNDPR: Nicotinate-Nucleotide Diphosphorylase (Carboxylating) | 2 H+ + 5-Phospho-alpha-D-ribose 1-diphosphate + quinolinate(2-) → CO2 + Nicotinate D-ribonucleotide + Diphosphate | cytosol | 2.4.2.19 | C823_RS22295 | -
NNATr: Nicotinate-Nucleotide Adenylyltransferase | ATP + H+ + Nicotinate D-ribonucleotide → Deamino-NAD+ + Diphosphate | cytosol | 2.7.7.1, 2.7.7.18 | C823_RS02260 | -
NADS1: NAD synthase (nh3) | ATP + Deamino-NAD+ + Ammonium → AMP + H+ + NAD+ + Diphosphate | cytosol | 6.3.1.5, 6.3.5.1 | C823_RS18400 | -
NADS2: NAD Synthase (Glutamine-Hydrolysing) | ATP + Deamino-NAD+ + L-glutamine + H2O → AMP + L-glutamate + H+ + NAD+ + Diphosphate | cytosol | 6.3.5.1 | C823_RS18400 | -
NNDMBRT: Nicotinate-nucleotide dimethylbenzimidazole phosphoribosyltransferase | 5,6-Dimethylbenzimidazole + Nicotinate D-ribonucleotide → N1-(5-Phospho-alpha-D-ribosyl)-5,6-dimethylbenzimidazole + H+ + Nicotinate | cytosol | 2.4.2.21 | - | -
NAPRT: NAPRTase | H+ + Nicotinate + 5-Phospho-alpha-D-ribose 1-diphosphate → Nicotinate D-ribonucleotide + Diphosphate | cytosol | 2.4.2.11 | C823_RS10005 | -
NP1_r: nucleotide phosphatase | H+ + Nicotinate + alpha-D-Ribose 1-phosphate ⇌ Nicotinate D-ribonucleoside + phosphate | cytosol | 2.4.2.1 | C823_RS24910 or C823_RS09205 | -
ASPO6: L-aspartate oxidase | L-aspartate + O2 → Hydrogen peroxide + H+ + Iminoaspartate | cytosol | 1.4.3.16 | C823_RS22290 | -
NADK: NAD Kinase | ATP + NAD+ → ADP + H+ + NADP+ | cytosol | 2.7.1.23 | C823_RS05315 | -
NADK2: NAD kinase (dTTP) | dTTP + NAD+ → dTDP + H+ + NADP+ | cytosol | 2.7.1.23 | C823_RS05315 | -
PNP: Purine-Nucleoside Phosphorylase | phosphate + N-Ribosylnicotinamide ⇌ H+ + Nicotinamide + alpha-D-Ribose 1-phosphate | cytosol | 2.4.2.-, 2.4.2.1 | C823_RS24910 or C823_RS09205 | -

Genes: C823_RS22290, C823_RS05315, C823_RS18400, C823_RS10005, C823_RS02260, C823_RS22295, C823_RS24910, C823_RS09205, C823_RS22285